Organism: Lactococcus hircilactis. Proteins placed by automatic annotation (unreviewed entries).

Sub-pathway: FMN from riboflavin (ATP route)
Step 1 of 1: riboflavin kinase (EC 2.7.1.26); FAD synthase (EC 2.7.7.2). Genes: GHI93_04140 (A0A7X2CZY3)
  riboflavin + ATP = FMN + ADP + H(+) [RHEA:14357]
  FMN + ATP + H(+) = FAD + diphosphate [RHEA:17237]

Pathway: FMN biosynthesis (cofactor biosynthesis) in Lactococcus hircilactis.
